DNA replication - Pseudomonas koreensis
KEGG pathway pkr03030
Organism: Pseudomonas koreensis (Prokaryotes > Bacteria > other Gammaproteobacteria > Pseudomonas)
Derived from the reference map by orthology, which does not show that the pathway is active here.
Class: Genetic Information Processing > Replication and repair

## Genes
  AYO71_13585: DNA polymerase III subunit epsilon [K02342; EC 2.7.7.7]
  AYO71_26495: DNA polymerase III subunit epsilon [K02342; EC 2.7.7.7]
  AYO71_27820: DNA polymerase III subunit epsilon [K02342; EC 2.7.7.7]
  AYO71_08320: DNA polymerase III subunit alpha [K02337; EC 2.7.7.7]
  AYO71_11970: hypothetical protein [K02343; EC 2.7.7.7]
  AYO71_22750: DNA polymerase III subunit delta' [K02341; EC 2.7.7.7]
  AYO71_26650: DNA polymerase III subunit delta [K02340; EC 2.7.7.7]
  AYO71_07690: DNA polymerase III subunit chi [K02339; EC 2.7.7.7]
  AYO71_02770: DNA polymerase III subunit beta [K02338; EC 2.7.7.7]
  AYO71_05485: replicative DNA helicase [K02314; EC 5.6.2.3]
  AYO71_27635: DNA primase [K02316; EC 2.7.7.101]
  AYO71_27105: single-stranded DNA-binding protein [K03111]
  rnhA (AYO71_13580): ribonuclease HI [K03469; EC 3.1.26.4]
  rnhB (AYO71_08315): ribonuclease HII [K03470; EC 3.1.26.4]
  AYO71_03220: DNA polymerase I [K02335; EC 2.7.7.7]
  AYO71_11940: DNA ligase (NAD(+)) LigA [K01972; EC 6.5.1.2]
  AYO71_28195: DNA ligase B [K01972; EC 6.5.1.2]
